# Coenzyme metabolism > iron-sulfur cluster assembly machinery > mitochondrial ISC system > transfer phase > chaperone (HSCB)

Organism: Anthoceros agrestis
Source: MapMan bin assignment (PLAZA 5.0)

Genes assigned to this bin (1):
- AagrBONN_evm.TU.Sc2ySwM_117.1093

Identifier: 7.11.2.2.6
Parent bin: Coenzyme metabolism > iron-sulfur cluster assembly machinery > mitochondrial ISC system > transfer phase
